# Ubiquitin mediated proteolysis - Papio anubis (olive baboon)
KEGG pathway panu04120
Organism: Papio anubis (olive baboon) (Eukaryotes > Animals > Mammals > Primates)
Derived from the reference map by orthology, which does not show that the pathway is active here.
Class: Genetic Information Processing > Folding, sorting and degradation

Protein ubiquitination plays an important role in eukaryotic cellular processes. It mainly functions as a signal for 26S proteasome dependent protein degradation. The addition of ubiquitin to proteins being degraded is performed by a reaction cascade consisting of three enzymes, named E1 (ubiquitin activating enzyme), E2 (ubiquitin conjugating enzyme), and E3 (ubiquitin ligase). Each E3 has specificity to its substrate, or proteins to be targeted by ubiquitination. Many E3s are discovered in eukaryotes and they are classified into four types: HECT type, U-box type, single RING-finger type, and multi-subunit RING-finger type. Multi-subunit RING-finger E3s are exemplified by cullin-Rbx E3s and APC/C. They consist of a RING-finger-containing subunit (RBX1 or RBX2) that functions to bind E2s, a scaffold-like cullin molecule, adaptor proteins, and a target recognizing subunit that binds substrates.

Genes:
- UBC (101020037): LOW QUALITY PROTEIN: polyubiquitin-C [K08770]
- 101022082: ubiquitin-like [K02927]
- UBA52 (101018915): ubiquitin-60S ribosomal protein L40 isoform X2 [K02927]
- RPS27A (101020976): ubiquitin-40S ribosomal protein S27a [K02977]
- 101021708: ubiquitin-like [K02977]
- UBA1 (101017972): ubiquitin-like modifier-activating enzyme 1 isoform X1 [K03178; EC 6.2.1.45]
- SAE1 (101022313): SUMO-activating enzyme subunit 1 isoform X1 [K10684; EC 6.2.1.45]
- UBA2 (101021115): SUMO-activating enzyme subunit 2 isoform X1 [K10685; EC 6.2.1.45]
- UBA3 (101013877): NEDD8-activating enzyme E1 catalytic subunit isoform X1 [K10686; EC 6.2.1.64]
- UBA7 (101016869): ubiquitin-like modifier-activating enzyme 7 isoform X1 [K10698; EC 6.2.1.45]
- UBA6 (100998947): ubiquitin-like modifier-activating enzyme 6 isoform X1 [K10699; EC 6.2.1.45]
- UBE2A (101003064): ubiquitin-conjugating enzyme E2 A isoform X1 [K10573; EC 2.3.2.23]
- UBE2B (101024798): ubiquitin-conjugating enzyme E2 B isoform X1 [K10574; EC 2.3.2.23]
- 116268818: ubiquitin-conjugating enzyme E2 C-like [K06688; EC 2.3.2.23]
- 100997666: ubiquitin-conjugating enzyme E2 C-like [K06688; EC 2.3.2.23]
- UBE2C (101009556): ubiquitin-conjugating enzyme E2 C isoform X1 [K06688; EC 2.3.2.23]
- UBE2D4 (101015438): ubiquitin-conjugating enzyme E2 D4 isoform X5 [K06689; EC 2.3.2.23]
- UBE2D3 (100998715): ubiquitin-conjugating enzyme E2 D3 isoform X4 [K06689; EC 2.3.2.23]
- UBE2D2 (100999809): ubiquitin-conjugating enzyme E2 D2 isoform X4 [K06689; EC 2.3.2.23]
- UBE2D1 (101003179): ubiquitin-conjugating enzyme E2 D1 [K06689; EC 2.3.2.23]
- UBE2E3 (101002869): ubiquitin-conjugating enzyme E2 E3 [K20217; EC 2.3.2.23]
- UBE2E1 (101004978): ubiquitin-conjugating enzyme E2 E1 isoform X1 [K20217; EC 2.3.2.23]
- UBE2E2 (101004276): ubiquitin-conjugating enzyme E2 E2 isoform X2 [K20217; EC 2.3.2.23]
- UBE2F (101026368): NEDD8-conjugating enzyme UBE2F isoform X4 [K10687; EC 2.3.2.34]
- UBE2G1 (101011735): ubiquitin-conjugating enzyme E2 G1 isoform X2 [K10575; EC 2.3.2.23]
- UBE2G2 (101017327): ubiquitin-conjugating enzyme E2 G2 isoform X1 [K04555; EC 2.3.2.23]
- UBE2H (101003018): ubiquitin-conjugating enzyme E2 H isoform X1 [K10576; EC 2.3.2.23]
- UBE2I (101012005): SUMO-conjugating enzyme UBC9 [K10577]
- UBE2J1 (101005234): ubiquitin-conjugating enzyme E2 J1 isoform X1 [K10578; EC 2.3.2.23]
- UBE2J2 (101004589): ubiquitin-conjugating enzyme E2 J2 isoform X1 [K04554; EC 2.3.2.23]
- UBE2K (101006172): ubiquitin-conjugating enzyme E2 K isoform X1 [K04649; EC 2.3.2.23]
- UBE2L3 (101009793): ubiquitin-conjugating enzyme E2 L3 isoform X1 [K04552; EC 2.3.2.23]
- UBE2L6 (101020504): ubiquitin/ISG15-conjugating enzyme E2 L6 [K04553; EC 2.3.2.23]
- UBE2N (101025419): ubiquitin-conjugating enzyme E2 N [K10580; EC 2.3.2.23]
- 101000633: ubiquitin-conjugating enzyme E2 N-like [K10580; EC 2.3.2.23]
- 101013449: ubiquitin-conjugating enzyme E2 N-like [K10580; EC 2.3.2.23]
- 103884777: ubiquitin-conjugating enzyme E2 N-like [K10580; EC 2.3.2.23]
- 101022098: ubiquitin-conjugating enzyme E2 N-like [K10580; EC 2.3.2.23]
- 103880518: ubiquitin-conjugating enzyme E2 N-like [K10580; EC 2.3.2.23]
- UBE2O (101019955): (E3-independent) E2 ubiquitin-conjugating enzyme isoform X1 [K10581; EC 2.3.2.24]
- UBE2QL1 (110743425): LOW QUALITY PROTEIN: ubiquitin-conjugating enzyme E2Q-like protein 1 [K10582; EC 2.3.2.23]
- UBE2Q1 (101026135): LOW QUALITY PROTEIN: ubiquitin-conjugating enzyme E2 Q1 [K10582; EC 2.3.2.23]
- UBE2Q2 (101015950): ubiquitin-conjugating enzyme E2 Q2 isoform X1 [K10582; EC 2.3.2.23]
- UBE2R2 (101015318): ubiquitin-conjugating enzyme E2 R2 isoform X1 [K02207; EC 2.3.2.23]
- 101009846: ubiquitin-conjugating enzyme E2 R1 [K02207; EC 2.3.2.23]
- UBE2S (101020692): ubiquitin-conjugating enzyme E2 S [K10583; EC 2.3.2.23]
- UBE2U (101000428): ubiquitin-conjugating enzyme E2 U isoform X1 [K10584; EC 2.3.2.23]
- UBE2W (101024590): ubiquitin-conjugating enzyme E2 W isoform X5 [K10688; EC 2.3.2.23, 2.3.2.25]
- UBE2Z (101020073): ubiquitin-conjugating enzyme E2 Z [K10585; EC 2.3.2.23]
- BIRC6 (100999515): baculoviral IAP repeat-containing protein 6 isoform X1 [K10586; EC 2.3.2.23]
- UBE3A (101014661): ubiquitin-protein ligase E3A isoform X1 [K10587; EC 2.3.2.26]
- UBE3B (101013372): ubiquitin-protein ligase E3B isoform X1 [K10588; EC 2.3.2.26]
- UBE3C (101024184): ubiquitin-protein ligase E3C isoform X1 [K10589; EC 2.3.2.26]
- SMURF1 (101016514): E3 ubiquitin-protein ligase SMURF1 isoform X1 [K04678; EC 2.3.2.26]
- SMURF2 (101009397): E3 ubiquitin-protein ligase SMURF2 isoform X1 [K04678; EC 2.3.2.26]
- ITCH (101020727): E3 ubiquitin-protein ligase Itchy homolog isoform X3 [K05632; EC 2.3.2.26]
- WWP1 (100998869): NEDD4-like E3 ubiquitin-protein ligase WWP1 isoform X1 [K05633; EC 2.3.2.26]
- WWP2 (101014645): NEDD4-like E3 ubiquitin-protein ligase WWP2 isoform X2 [K05630; EC 2.3.2.26]
- TRIP12 (101008557): E3 ubiquitin-protein ligase TRIP12 isoform X6 [K10590; EC 2.3.2.26]
- 101016432: E3 ubiquitin-protein ligase NEDD4 isoform X1 [K10591; EC 2.3.2.26]
- 116272920: E3 ubiquitin-protein ligase NEDD4-like [K10591; EC 2.3.2.26]
- NEDD4L (101005585): E3 ubiquitin-protein ligase NEDD4-like isoform X17 [K13305; EC 2.3.2.26]
- HUWE1 (101013598): E3 ubiquitin-protein ligase HUWE1 isoform X9 [K10592; EC 2.3.2.26]
- UBR5 (101026944): E3 ubiquitin-protein ligase UBR5 isoform X4 [K10593; EC 2.3.2.26]
- HERC1 (101019417): probable E3 ubiquitin-protein ligase HERC1 isoform X7 [K10594; EC 2.3.2.26]
- HERC2 (101024443): E3 ubiquitin-protein ligase HERC2 isoform X1 [K10595; EC 2.3.2.26]
- HERC3 (101019508): probable E3 ubiquitin-protein ligase HERC3 isoform X1 [K10614; EC 2.3.2.26]
- HERC4 (101005871): probable E3 ubiquitin-protein ligase HERC4 isoform X4 [K10615; EC 2.3.2.26]
- UBE4A (101018155): ubiquitin conjugation factor E4 A isoform X2 [K10596; EC 2.3.2.27]
- UBE4B (101005535): ubiquitin conjugation factor E4 B isoform X1 [K10597; EC 2.3.2.27]
- PPIL2 (101011336): RING-type E3 ubiquitin-protein ligase PPIL2 isoform X3 [K10598; EC 5.2.1.8]
- PRPF19 (101007031): pre-mRNA-processing factor 19 [K10599; EC 2.3.2.27]
- UBOX5 (100999601): RING finger protein 37 isoform X1 [K10600; EC 2.3.2.27]
- MDM2 (101016712): E3 ubiquitin-protein ligase Mdm2 isoform X1 [K06643; EC 2.3.2.27]
- CBL (101005565): E3 ubiquitin-protein ligase CBL isoform X1 [K04707; EC 2.3.2.27]
- CBLB (101011142): E3 ubiquitin-protein ligase CBL-B isoform X1 [K22517; EC 2.3.2.27]
- CBLC (101017356): E3 ubiquitin-protein ligase CBL-C isoform X1 [K22518; EC 2.3.2.27]
- PRKN (101013061): E3 ubiquitin-protein ligase parkin isoform X1 [K04556; EC 2.3.2.31]
- SIAH1 (101021969): E3 ubiquitin-protein ligase SIAH1 isoform X1 [K04506; EC 2.3.2.27]
- 100998970: E3 ubiquitin-protein ligase SIAH1-like [K04506; EC 2.3.2.27]
- PML (101019999): protein PML isoform X4 [K10054; EC 2.3.2.-]
- TRAF6 (101002649): TNF receptor-associated factor 6 [K03175; EC 2.3.2.27]
- MAP3K1 (100137396): mitogen-activated protein kinase kinase kinase 1 [K04416; EC 2.7.11.25]
- COP1 (101016735): E3 ubiquitin-protein ligase COP1 isoform X10 [K10143; EC 2.3.2.27]
- RCHY1 (101017011): RING finger and CHY zinc finger domain-containing protein 1 isoform X1 [K10144; EC 2.3.2.27]
- BIRC2 (101026503): baculoviral IAP repeat-containing protein 2 isoform X2 [K16060]
- BIRC3 (100997299): baculoviral IAP repeat-containing protein 3 isoform X1 [K16060]
- 100998457: LOW QUALITY PROTEIN: baculoviral IAP repeat-containing protein 8 [K04725; EC 2.3.2.27]
- XIAP (101022825): E3 ubiquitin-protein ligase XIAP [K04725; EC 2.3.2.27]
- BIRC7 (101016461): baculoviral IAP repeat-containing protein 7 [K16061]
- PIAS1 (101018585): E3 SUMO-protein ligase PIAS1 isoform X1 [K04706; EC 2.3.2.-]
- PIAS2 (101000815): E3 SUMO-protein ligase PIAS2 isoform X5 [K16063; EC 2.3.2.-]
- PIAS4 (101001162): E3 SUMO-protein ligase PIAS4 isoform X2 [K16065; EC 2.3.2.27]
- SYVN1 (101026495): E3 ubiquitin-protein ligase synoviolin isoform X5 [K10601; EC 2.3.2.27]
- NHLRC1 (101018172): E3 ubiquitin-protein ligase NHLRC1 [K10602; EC 2.3.2.27]
- AIRE (100999537): autoimmune regulator isoform X1 [K10603]
- MGRN1 (101011423): E3 ubiquitin-protein ligase MGRN1 isoform X2 [K10604; EC 2.3.2.27]
- BRCA1 (101022062): breast cancer type 1 susceptibility protein [K10605; EC 2.3.2.27]
- FANCL (100999974): E3 ubiquitin-protein ligase FANCL isoform X1 [K10606; EC 2.3.2.27]
- MID1 (101015249): E3 ubiquitin-protein ligase Midline-1 isoform X1 [K08285; EC 2.3.2.27]
- TRIM32 (101010674): E3 ubiquitin-protein ligase TRIM32 [K10607; EC 2.3.2.27]
- TRIM37 (101017695): E3 ubiquitin-protein ligase TRIM37 isoform X1 [K10608; EC 2.3.2.27]
- RBX1 (101025661): E3 ubiquitin-protein ligase RBX1 isoform X1 [K03868; EC 2.3.2.32]
- CUL1 (101000243): cullin-1 [K03347]
- SKP1 (101022453): S-phase kinase-associated protein 1 [K03094]
- FBXW11 (101025156): F-box/WD repeat-containing protein 11 isoform X1 [K03362]
- BTRC (101010993): F-box/WD repeat-containing protein 1A isoform X7 [K03362]
- SKP2 (101000264): S-phase kinase-associated protein 2 isoform X1 [K03875]
- FBXW7 (101006527): F-box/WD repeat-containing protein 7 isoform X4 [K10260]
- FBXO2 (101016475): F-box only protein 2 [K10099]
- FBXO4 (101020334): F-box only protein 4 isoform X1 [K10291]
- CUL2 (101012633): cullin-2 isoform X1 [K03870]
- ELOC (101026337): elongin-C isoform X1 [K03872]
- ELOB (101008741): elongin-B isoform X1 [K03873]
- VHL (101024033): von Hippel-Lindau disease tumor suppressor isoform X3 [K03871]
- CUL3 (101025784): cullin-3 isoform X1 [K03869]
- KEAP1 (101025614): kelch-like ECH-associated protein 1 [K10456]
- KLHL9 (101019712): kelch-like protein 9 [K10447]
- KLHL13 (101023528): kelch-like protein 13 isoform X3 [K10447]
- RHOBTB2 (101002129): rho-related BTB domain-containing protein 2 isoform X1 [K07868]
- RHOBTB1 (101025054): rho-related BTB domain-containing protein 1 isoform X1 [K07868]
- CUL4B (101012140): cullin-4B isoform X1 [K10609]
- CUL4A (101025606): cullin-4A isoform X1 [K10609]
- DDB1 (101001825): DNA damage-binding protein 1 [K10610]
- DDB2 (100998564): DNA damage-binding protein 2 isoform X1 [K10140]
- ERCC8 (101013203): DNA excision repair protein ERCC-8 isoform X1 [K10570]
- DET1 (101015258): DET1 homolog isoform X2 [K10571]
- RNF7 (101023104): RING-box protein 2 isoform X1 [K10611]
- CUL5 (101019706): LOW QUALITY PROTEIN: cullin-5 [K10612]
- SOCS1 (101008144): suppressor of cytokine signaling 1 [K04694]
- SOCS3 (101007066): suppressor of cytokine signaling 3 [K04696]
- CUL7 (101009738): cullin-7 isoform X7 [K10613]
- FBXW8 (101022858): F-box/WD repeat-containing protein 8 isoform X1 [K10264]
- ANAPC11 (101007414): anaphase-promoting complex subunit 11 [K03358]
- ANAPC2 (101003223): anaphase-promoting complex subunit 2 isoform X1 [K03349]
- CDC20 (101001004): cell division cycle protein 20 homolog [K03363]
- FZR1 (101023610): fizzy-related protein homolog isoform X2 [K03364]
- ANAPC1 (101015415): anaphase-promoting complex subunit 1 isoform X2 [K03348]
- CDC27 (101010691): cell division cycle protein 27 homolog isoform X3 [K03350]
- ANAPC4 (101011179): anaphase-promoting complex subunit 4 isoform X2 [K03351]
- ANAPC5 (101020484): anaphase-promoting complex subunit 5 isoform X3 [K03352]
- CDC16 (101004072): cell division cycle protein 16 homolog isoform X1 [K03353]
- ANAPC7 (101026357): anaphase-promoting complex subunit 7 isoform X1 [K03354]
- CDC23 (101016424): cell division cycle protein 23 homolog [K03355]
- ANAPC10 (101015461): anaphase-promoting complex subunit 10 isoform X4 [K03357]
- CDC26 (103878141): anaphase-promoting complex subunit CDC26 isoform X1 [K03359]
- ANAPC13 (101025444): anaphase-promoting complex subunit 13 [K12456]
- ANAPC15 (100999272): anaphase-promoting complex subunit 15 isoform X2 [K25228]
- ANAPC16 (101006219): anaphase-promoting complex subunit 16 [K25229]

Related pathways:
- Proteasome
